IMP biosynthesis via de novo pathway in Pyxidicoccus fallax

Class: Purine metabolism. Proteins placed by automatic annotation (unreviewed entries).

Sub-pathway: IMP from 5-formamido-1-(5-phospho-D-ribosyl)imidazole-4-carboxamide
Step 1 of 1: IMP cyclohydrolase (EC 3.5.4.10); phosphoribosylaminoimidazolecarboxamide formyltransferase (EC 2.1.2.3). Genes: purH (HG543_43975, A0A848LWG9)
  IMP + H2O = 5-formamido-1-(5-phospho-D-ribosyl)imidazole-4-carboxamide [RHEA:18445]
  (6R)-10-formyltetrahydrofolate + 5-amino-1-(5-phospho-beta-D-ribosyl)imidazole-4-carboxamide = 5-formamido-1-(5-phospho-D-ribosyl)imidazole-4-carboxamide + (6S)-5,6,7,8-tetrahydrofolate [RHEA:22192]

Sub-pathway: N(1)-(5-phospho-D-ribosyl)glycinamide from 5-phospho-alpha-D-ribose 1-diphosphate
Step 1 of 2: amidophosphoribosyltransferase (EC 2.4.2.14). Genes: purF (HG543_44525, A0A848LW59)
  5-phospho-beta-D-ribosylamine + L-glutamate + diphosphate = 5-phospho-alpha-D-ribose 1-diphosphate + L-glutamine + H2O [RHEA:14905]
Step 2 of 2: phosphoribosylamine--glycine ligase (EC 6.3.4.13). Genes: purD (HG543_43985, A0A848LUU8)
  5-phospho-beta-D-ribosylamine + glycine + ATP = N(1)-(5-phospho-beta-D-ribosyl)glycinamide + ADP + phosphate + H(+) [RHEA:17453]

Sub-pathway: N(2)-formyl-N(1)-(5-phospho-D-ribosyl)glycinamide from N(1)-(5-phospho-D-ribosyl)glycinamide (10-formyl THF route)
Step 1 of 1: phosphoribosylglycinamide formyltransferase 1 (EC 2.1.2.2). Genes: purN (HG543_39225, A0A848LSU1)
  N(1)-(5-phospho-beta-D-ribosyl)glycinamide + (6R)-10-formyltetrahydrofolate = N(2)-formyl-N(1)-(5-phospho-beta-D-ribosyl)glycinamide + (6S)-5,6,7,8-tetrahydrofolate + H(+) [RHEA:15053]

Sub-pathway: 5-amino-1-(5-phospho-D-ribosyl)imidazole from N(2)-formyl-N(1)-(5-phospho-D-ribosyl)glycinamide
Step 1 of 2: phosphoribosylformylglycinamidine synthase (EC 6.3.5.3). Genes: purL (HG543_23170, A0A848LJ22)
  N(2)-formyl-N(1)-(5-phospho-beta-D-ribosyl)glycinamide + L-glutamine + ATP + H2O = 2-formamido-N(1)-(5-O-phospho-beta-D-ribosyl)acetamidine + L-glutamate + ADP + phosphate + H(+) [RHEA:17129]
Step 2 of 2: phosphoribosylformylglycinamidine cyclo-ligase (EC 6.3.3.1). Genes: purM (HG543_39220, A0A848LSB6)
  2-formamido-N(1)-(5-O-phospho-beta-D-ribosyl)acetamidine + ATP = 5-amino-1-(5-phospho-beta-D-ribosyl)imidazole + ADP + phosphate + H(+) [RHEA:23032]

Sub-pathway: 5-amino-1-(5-phospho-D-ribosyl)imidazole-4-carboxylate from 5-amino-1-(5-phospho-D-ribosyl)imidazole (N5-CAIR route)
Step 1 of 2: 5-(carboxyamino)imidazole ribonucleotide synthase (EC 6.3.4.18). Genes: purK (HG543_19490, A0A848LH75)
  5-amino-1-(5-phospho-beta-D-ribosyl)imidazole + hydrogencarbonate + ATP = 5-carboxyamino-1-(5-phospho-D-ribosyl)imidazole + ADP + phosphate + 2 H(+) [RHEA:19317]
Step 2 of 2: 5-(carboxyamino)imidazole ribonucleotide mutase (EC 5.4.99.18). Genes: purE (HG543_19495, A0A848LEV6)
  5-carboxyamino-1-(5-phospho-D-ribosyl)imidazole + H(+) = 5-amino-1-(5-phospho-D-ribosyl)imidazole-4-carboxylate [RHEA:13193]

Sub-pathway: 5-amino-1-(5-phospho-D-ribosyl)imidazole-4-carboxamide from 5-amino-1-(5-phospho-D-ribosyl)imidazole-4-carboxylate
Step 1 of 2: phosphoribosylaminoimidazolesuccinocarboxamide synthase (EC 6.3.2.6). Genes: purC (HG543_43590, A0A848LV71)
  5-amino-1-(5-phospho-D-ribosyl)imidazole-4-carboxylate + L-aspartate + ATP = (2S)-2-[5-amino-1-(5-phospho-beta-D-ribosyl)imidazole-4-carboxamido]succinate + ADP + phosphate + 2 H(+) [RHEA:22628]
Step 2 of 2: adenylosuccinate lyase (EC 4.3.2.2). Genes: HG543_43595 (A0A848LUI7)
  (2S)-2-[5-amino-1-(5-phospho-beta-D-ribosyl)imidazole-4-carboxamido]succinate = 5-amino-1-(5-phospho-beta-D-ribosyl)imidazole-4-carboxamide + fumarate [RHEA:23920]
  N(6)-(1,2-dicarboxyethyl)-AMP = fumarate + AMP [RHEA:16853]
